One subsystem of AGORA2 Brachyspira aalborgi PC5587 p, a genome-scale metabolic model of Brachyspira aalborgi PC5587 p, version 2.01: 5 reactions and 5 genes.

- 2-Oxoglutarate + N6-Acetyl-LL-2,6-diaminoheptanedioate ⇌ N Acetyl L 2 amino 6 oxopimelate + L-glutamate in the cytosol. Acetyl-L,L-diaminopimelate aminotransferase (EC 2.6.1.-), encoded by Brachyspira_aalborgi_PC5587_p__.RAST.CDS.551.
- H2O + N6-Acetyl-LL-2,6-diaminoheptanedioate → LL-2,6-Diaminoheptanedioate + Acetate in the cytosol. N-acetyl-L,L-diaminopimelate deacetylase irreversible, encoded by Brachyspira_aalborgi_PC5587_p__.RAST.CDS.2151 or Brachyspira_aalborgi_PC5587_p__.RAST.CDS.1293.
- LL-2,6-Diaminoheptanedioate ⇌ meso-2,6-Diaminoheptanedioate in the cytosol. diaminopimelate epimerase (EC 5.1.1.7), encoded by Brachyspira_aalborgi_PC5587_p__.RAST.CDS.748.
- meso-2,6-Diaminoheptanedioate + H+ → CO2 + L-lysine in the cytosol. diaminopimelate decarboxylase (EC 4.1.1.20), encoded by Brachyspira_aalborgi_PC5587_p__.RAST.CDS.469.
- L-2-Amino-6-oxopimelate → H2O + H+ + 2,3,4,5-Tetrahydrodipicolinate in the cytosol. L-2-Amino-6-oxopimelate conversion to 2,3,4,5-Tetrahydrodipicolinate (spontaneous), no gene assigned.

Subsystem: Lysine metabolism